Coenzyme F420 biosynthesis in Segniliparus rugosus ATCC BAA-974

Class: Cofactor biosynthesis. Proteins placed by automatic annotation (unreviewed entries).

Member: phosphoenolpyruvate guanylyltransferase (EC 2.7.7.105). Genes: fbiD (HMPREF9336_00683, E5XMG3)
  phosphoenolpyruvate + GTP + H(+) = enolpyruvoyl-2-diphospho-5'-guanosine + diphosphate [RHEA:30519]
